Organism: Niveispirillum cyanobacteriorum. Proteins placed by automatic annotation (unreviewed entries).

Sub-pathway: 5-aminolevulinate from glycine
Step 1 of 1: 5-aminolevulinate synthase (EC 2.3.1.37). Genes: hemA (C0V82_03010, A0A2K9NAY7), hemA (C0V82_18115, A0A2K9NGU2)
  succinyl-CoA + glycine + H(+) = 5-aminolevulinate + CO2 + CoA [RHEA:12921]

Sub-pathway: coproporphyrinogen-III from 5-aminolevulinate
Step 1 of 4: porphobilinogen synthase (EC 4.2.1.24). Genes: C0V82_02995 (A0A2K9NGG5)
  2 5-aminolevulinate = porphobilinogen + 2 H2O + H(+) [RHEA:24064]
Step 2 of 4: hydroxymethylbilane synthase (EC 2.5.1.61). Genes: hemC (C0V82_07010, A0A2K9NA79)
  4 porphobilinogen + H2O = hydroxymethylbilane + 4 NH4(+) [RHEA:13185]
Step 4 of 4: uroporphyrinogen decarboxylase (EC 4.1.1.37). Genes: hemE (C0V82_12025, A0A2K9NH08)
  uroporphyrinogen III + 4 H(+) = coproporphyrinogen III + 4 CO2 [RHEA:19865]

Sub-pathway: protoporphyrinogen-IX from coproporphyrinogen-III (AdoMet route)
Step 1 of 1: coproporphyrinogen dehydrogenase (EC 1.3.98.3). Genes: hemN (C0V82_02360, A0A2K9N812)
  coproporphyrinogen III + 2 S-adenosyl-L-methionine = protoporphyrinogen IX + 2 5'-deoxyadenosine + 2 L-methionine + 2 CO2 [RHEA:15425]

Sub-pathway: protoporphyrinogen-IX from coproporphyrinogen-III (O2 route)
Step 1 of 1: coproporphyrinogen oxidase (EC 1.3.3.3). Genes: hemF (C0V82_09455, A0A2K9NBD5)
  coproporphyrinogen III + O2 + 2 H(+) = protoporphyrinogen IX + 2 CO2 + 2 H2O [RHEA:18257]

Sub-pathway: protoporphyrin-IX from protoporphyrinogen-IX
Step 1 of 1. Genes: C0V82_11385 (A0A2K9NEZ3)
  protoporphyrinogen IX + 3 A = protoporphyrin IX + 3 AH2 [RHEA:62000]

Pathway: protoporphyrin-IX biosynthesis (porphyrin-containing compound metabolism) in Niveispirillum cyanobacteriorum.
